Organism: Lonicera japonica
Source: MapMan bin assignment (PLAZA 5.0)

Oxidoreductase (5):
Lj2A1074G31, Lj2A487G56, Lj2A933T26, Lj2P933T24, Lj4A227T48

Isomerase (1):
Lj4A797T62

Isomerase (1):
Lj9A358T46

MapMan bin: Protein modification > cysteine disulfide formation > chloroplast
Identifier: 18.12.2
Parent bin: Protein modification > cysteine disulfide formation
Child terms with annotated genes: Protein modification > cysteine disulfide formation > chloroplast > thiol-disulfide oxidoreductase (LTO1) (5); Protein modification > cysteine disulfide formation > chloroplast > protein disulfide isomerase (LQY1) (1); Protein modification > cysteine disulfide formation > chloroplast > protein disulfide isomerase (SCO2/CYO1) (1)
